Organism: Agromyces binzhouensis. Proteins placed by automatic annotation (unreviewed entries).

Sub-pathway: IMP from hypoxanthine
Step 1 of 1: hypoxanthine phosphoribosyltransferase (EC 2.4.2.8). Genes: hpt (ESO86_13075, A0A4Q2JDQ3)
  IMP + diphosphate = hypoxanthine + 5-phospho-alpha-D-ribose 1-diphosphate [RHEA:17973]
  GMP + diphosphate = guanine + 5-phospho-alpha-D-ribose 1-diphosphate [RHEA:25424]

Pathway: IMP biosynthesis via salvage pathway (purine metabolism) in Agromyces binzhouensis.
